Other types of O-glycan biosynthesis - Neofusicoccum parvum
KEGG pathway npa00514
Organism: Neofusicoccum parvum (Eukaryotes > Fungi > Ascomycetes > Dothideomycetes)
Projected from a reference pathway through KEGG orthologs, so not all of it need apply to this organism.
Class: Metabolism > Glycan biosynthesis and metabolism

O-linked glycosylation is the attachment of monosaccharides to the hydroxyl groups of amino acids, mostly serine and threonine, and is found in eukaryotes, archaea and bacteria. O-glycans exhibit diverse types of modifications where the innermost monosaccharide is N-acetylgalactosamine (map00512), mannose in mammals (map00515), and others (this map) including N-acetylglucosamine, fucose, glucose, galactose, mannose in yeast and arabinose in plants.

Reactions:
  Dolichyl phosphate D-mannose + [Protein]-L-serine <=> Dolichyl phosphate + G13027 (R07620, EC 2.4.1.109). Catalysed by dolichyl-phosphate-mannose-protein mannosyltransferase: UCRNP2_3469, UCRNP2_10072, UCRNP2_1038.
  GDP-D-mannose + G13027 <=> GDP + G10737 (R09300, EC 2.4.1.-). Catalysed by alpha 1,2-mannosyltransferase: UCRNP2_5015.
  GDP-D-mannose + G10737 <=> GDP + G10842 (R09301, EC 2.4.1.-). Catalysed by alpha 1,2-mannosyltransferase: UCRNP2_5015.
